Cagra.1080s0011 targets
Capsella grandiflora, PlantRegMap

Method: promoter scan with the factor's binding motif, no further support

Genes with the motif in their promoter (589):
Cagra.3467s0057, Cagra.0050s0052, Cagra.0239s0077, Cagra.0084s0041, Cagra.1317s0013, Cagra.0114s0080, Cagra.1961s0055, Cagra.2346s0021, Cagra.4858s0003, Cagra.0993s0045, Cagra.3262s0014, Cagra.8545s0001, Cagra.2098s0032, Cagra.7526s0016, Cagra.0917s0037, Cagra.1642s0070, Cagra.3954s0023, Cagra.2204s0003, Cagra.1095s0001, Cagra.3706s0014, Cagra.4093s0015, Cagra.1220s0008, Cagra.1961s0072, Cagra.3467s0004, Cagra.1945s0013,
Cagra.9655s0001, Cagra.0454s0004, Cagra.0751s0007, Cagra.2350s0073, Cagra.0277s0004, Cagra.4011s0007, Cagra.5456s0001, Cagra.4247s0025, Cagra.1225s0055, Cagra.0891s0023, Cagra.1225s0090, Cagra.1671s0403, Cagra.0239s0021, Cagra.9490s0016, Cagra.1472s0009, Cagra.4003s0014, Cagra.7053s0010, Cagra.2087s0002, Cagra.3706s0038, Cagra.0551s0017, Cagra.13406s0004, Cagra.0007s0054, Cagra.3125s0007, Cagra.0664s0081, Cagra.0248s0139,
Cagra.4085s0003, Cagra.1626s0049, Cagra.1822s0018, Cagra.0402s0055, Cagra.0228s0039, Cagra.1004s0010, Cagra.10427s0024, Cagra.0787s0005, Cagra.0925s0019, Cagra.5070s0011, Cagra.3346s0031, Cagra.0834s0047, Cagra.17167s0002, Cagra.11916s0001, Cagra.2418s0022, Cagra.2007s0044, Cagra.3501s0163, Cagra.9536s0024, Cagra.0568s0045, Cagra.2438s0009, Cagra.8632s0015, Cagra.0495s0062, Cagra.0551s0021, Cagra.1336s0022, Cagra.1671s0373,
Cagra.1850s0006, Cagra.14421s0001, Cagra.15822s0006, Cagra.2481s0016, Cagra.7100s0003, Cagra.1695s0023, Cagra.1671s0388, Cagra.2848s0039, Cagra.4205s0001, Cagra.9536s0009, Cagra.1036s0064, Cagra.0917s0035, Cagra.0255s0005, Cagra.0716s0044, Cagra.0301s0027, Cagra.1912s0013, Cagra.4456s0018, Cagra.2117s0027, Cagra.0613s0004, Cagra.0799s0060, Cagra.1378s0003, Cagra.6254s0033, Cagra.1905s0008, Cagra.0666s0023, Cagra.2236s0037,
Cagra.2991s0006, Cagra.2350s0035, Cagra.1508s0009, Cagra.0562s0042, Cagra.0542s0003, Cagra.4923s0004, Cagra.3467s0025, Cagra.0117s0007, Cagra.0990s0007, Cagra.7286s0008, Cagra.9217s0031, Cagra.0277s0027, Cagra.1062s0050, Cagra.0050s0053, Cagra.12076s0004, Cagra.1361s0026, Cagra.0277s0013, Cagra.1036s0003, Cagra.1619s0006, Cagra.5180s0003, Cagra.4395s0147, Cagra.4734s0007, Cagra.0133s0066, Cagra.0993s0044, Cagra.2238s0016,
Cagra.0690s0033, Cagra.0133s0031, Cagra.1707s0002, Cagra.2516s0027, Cagra.0013s0005, Cagra.0824s0060, Cagra.25570s0001, Cagra.3960s0004, Cagra.16630s0002, Cagra.1876s0006, Cagra.0562s0046, Cagra.1777s0035, Cagra.2306s0027, Cagra.1961s0046, Cagra.0263s0008, Cagra.12607s0002, Cagra.13389s0008, Cagra.0083s0011, Cagra.6624s0027, Cagra.0487s0012, Cagra.1365s0084, Cagra.0698s0032, Cagra.10840s0018, Cagra.1742s0021, Cagra.1561s0053,
Cagra.0239s0070, Cagra.2097s0033, Cagra.0483s0036, Cagra.3474s0014, Cagra.2481s0009, Cagra.4909s0018, Cagra.0926s0038, Cagra.1383s0082, Cagra.1850s0011, Cagra.0542s0016, Cagra.0345s0007, Cagra.0612s0044, Cagra.2793s0010, Cagra.3109s0001, Cagra.0799s0059, Cagra.1261s0005, Cagra.15225s0003, Cagra.1062s0058, Cagra.0026s0025, Cagra.2175s0007, Cagra.1629s0090, Cagra.0531s0004, Cagra.2774s0015, Cagra.3678s0005, Cagra.1671s0010,
Cagra.1704s0002, Cagra.0263s0005, Cagra.1671s0322, Cagra.4093s0011, Cagra.0716s0057, Cagra.1365s0085, Cagra.6508s0003, Cagra.1642s0036, Cagra.9112s0002, Cagra.1981s0014, Cagra.2969s0006, Cagra.1725s0015, Cagra.0612s0055, Cagra.2236s0007, Cagra.0736s0035, Cagra.1772s0021, Cagra.1968s0036, Cagra.3631s0016, Cagra.0878s0012, Cagra.2238s0022, Cagra.1968s0075, Cagra.0698s0021, Cagra.7526s0028, Cagra.2238s0091, Cagra.1757s0012,
Cagra.1365s0123, Cagra.2407s0002, Cagra.0751s0012, Cagra.0769s0023, Cagra.0389s0006, Cagra.3839s0011, Cagra.5476s0007, Cagra.2428s0010, Cagra.1036s0004, Cagra.0612s0029, Cagra.1262s0037, Cagra.6388s0001, Cagra.3055s0009, Cagra.1225s0114, Cagra.16902s0002, Cagra.1226s0075, Cagra.4610s0003, Cagra.6207s0004, Cagra.1383s0023, Cagra.1062s0009, Cagra.1655s0028, Cagra.0627s0001, Cagra.0026s0065, Cagra.3706s0052, Cagra.1681s0044,
Cagra.8123s0003, Cagra.2238s0063, Cagra.3132s0006, Cagra.1663s0006, Cagra.2848s0076, Cagra.1629s0029, Cagra.7286s0003, Cagra.0897s0088, Cagra.3696s0003, Cagra.2418s0012, Cagra.5893s0001, Cagra.4456s0016, Cagra.4395s0182, Cagra.7242s0002, Cagra.4290s0004, Cagra.10221s0014, Cagra.0568s0166, Cagra.0990s0004, Cagra.0612s0004, Cagra.9536s0025, Cagra.9553s0001, Cagra.2613s0002, Cagra.2175s0027, Cagra.1671s0249, Cagra.2961s0038,
Cagra.3359s0008, Cagra.6019s0007, Cagra.0147s0051, Cagra.1995s0011, Cagra.0154s0003, Cagra.1372s0022, Cagra.4031s0024, Cagra.1080s0003, Cagra.1262s0038, Cagra.0917s0013, Cagra.6008s0004, Cagra.1984s0001, Cagra.6814s0002, Cagra.0897s0010, Cagra.1189s0009, Cagra.21019s0001, Cagra.14002s0008, Cagra.5476s0004, Cagra.4399s0009, Cagra.11315s0007, Cagra.3434s0002, Cagra.1777s0037, Cagra.1671s0402, Cagra.5641s0017, Cagra.1111s0033,
Cagra.2192s0005, Cagra.3427s0006, Cagra.6034s0001, Cagra.0096s0067, Cagra.5641s0032, Cagra.0402s0008, Cagra.1744s0009, Cagra.1721s0002, Cagra.2481s0004, Cagra.0998s0002, Cagra.2925s0017, Cagra.0569s0021, Cagra.4673s0002, Cagra.3501s0038, Cagra.0596s0024, Cagra.6594s0003, Cagra.0531s0003, Cagra.1189s0027, Cagra.1415s0012, Cagra.0860s0007, Cagra.1517s0037, Cagra.1968s0143, Cagra.5996s0002, Cagra.1157s0015, Cagra.3823s0001,
Cagra.4399s0019, Cagra.3181s0023, Cagra.0834s0025, Cagra.1460s0001, Cagra.1561s0032, Cagra.3086s0004, Cagra.0450s0018, Cagra.7865s0011, Cagra.10745s0003, Cagra.0925s0027, Cagra.5414s0059, Cagra.1968s0152, Cagra.3706s0051, Cagra.3745s0022, Cagra.0402s0079, Cagra.21735s0002, Cagra.4622s0008, Cagra.5905s0010, Cagra.3356s0082, Cagra.0897s0090, Cagra.1148s0008, Cagra.2692s0023, Cagra.0807s0022, Cagra.3356s0044, Cagra.13424s0004,
Cagra.4006s0009, Cagra.3782s0035, Cagra.0753s0011, Cagra.1613s0017, Cagra.1361s0071, Cagra.2181s0004, Cagra.5017s0004, Cagra.0701s0015, Cagra.3474s0013, Cagra.4152s0002, Cagra.10726s0002, Cagra.7786s0010, Cagra.21548s0003, Cagra.1735s0005, Cagra.4085s0002, Cagra.0316s0053, Cagra.2882s0008, Cagra.3678s0006, Cagra.2117s0047, Cagra.3402s0001, Cagra.1226s0070, Cagra.1968s0076, Cagra.9801s0021, Cagra.8005s0024, Cagra.1361s0049,
Cagra.8967s0006, Cagra.0244s0001, Cagra.0562s0048, Cagra.1626s0041, Cagra.0007s0087, Cagra.4553s0011, Cagra.0824s0084, Cagra.2954s0001, Cagra.0716s0032, Cagra.3790s0004, Cagra.0450s0017, Cagra.6845s0047, Cagra.0568s0125, Cagra.0568s0019, Cagra.0712s0029, Cagra.4093s0003, Cagra.0824s0070, Cagra.4268s0006, Cagra.0268s0009, Cagra.5118s0015, Cagra.4395s0142, Cagra.2564s0021, Cagra.5146s0005, Cagra.3449s0004, Cagra.6943s0006,
Cagra.3839s0010, Cagra.6943s0013, Cagra.3954s0032, Cagra.8568s0004, Cagra.1961s0047, Cagra.2350s0046, Cagra.3704s0001, Cagra.4395s0201, Cagra.1671s0171, Cagra.12450s0004, Cagra.20682s0001, Cagra.1522s0001, Cagra.0301s0065, Cagra.4031s0019, Cagra.2281s0018, Cagra.4395s0162, Cagra.1968s0082, Cagra.1642s0081, Cagra.3356s0079, Cagra.1725s0025, Cagra.3675s0012, Cagra.7520s0002, Cagra.21548s0004, Cagra.1671s0048, Cagra.10420s0001,
Cagra.0990s0006, Cagra.1626s0001, Cagra.2117s0049, Cagra.2564s0012, Cagra.1261s0018, Cagra.4622s0012, Cagra.0062s0019, Cagra.0202s0017, Cagra.0645s0008, Cagra.1456s0001, Cagra.5118s0021, Cagra.6254s0005, Cagra.4714s0001, Cagra.1721s0004, Cagra.1111s0021, Cagra.0932s0002, Cagra.3992s0001, Cagra.0483s0030, Cagra.2991s0007, Cagra.1383s0057, Cagra.5249s0011, Cagra.1822s0060, Cagra.0216s0035, Cagra.1262s0026, Cagra.0570s0006,
Cagra.4538s0003, Cagra.0427s0010, Cagra.27042s0001, Cagra.0876s0040, Cagra.0202s0025, Cagra.1336s0003, Cagra.1372s0013, Cagra.6160s0032, Cagra.3501s0115, Cagra.3264s0004, Cagra.2117s0016, Cagra.4586s0008, Cagra.0943s0007, Cagra.1984s0002, Cagra.0690s0054, Cagra.2991s0009, Cagra.2175s0012, Cagra.0147s0071, Cagra.1078s0004, Cagra.0483s0080, Cagra.0050s0101, Cagra.0716s0029, Cagra.3467s0056, Cagra.0056s0020, Cagra.10339s0001,
Cagra.10221s0013, Cagra.0487s0013, Cagra.2848s0063, Cagra.1080s0020, Cagra.2104s0018, Cagra.5222s0004, Cagra.3356s0042, Cagra.6034s0002, Cagra.6622s0015, Cagra.1917s0022, Cagra.0578s0030, Cagra.1261s0013, Cagra.2428s0009, Cagra.1822s0044, Cagra.1549s0007, Cagra.1148s0014, Cagra.4395s0117, Cagra.1968s0115, Cagra.2236s0009, Cagra.1671s0089, Cagra.2238s0044, Cagra.0114s0030, Cagra.3628s0003, Cagra.0807s0023, Cagra.0096s0054,
Cagra.0202s0018, Cagra.1595s0029, Cagra.6738s0003, Cagra.1268s0026, Cagra.4268s0003, Cagra.0645s0009, Cagra.15036s0017, Cagra.0609s0004, Cagra.3807s0049, Cagra.0716s0034, Cagra.0846s0016, Cagra.4396s0042, Cagra.7242s0007, Cagra.0456s0006, Cagra.9801s0014, Cagra.19572s0005, Cagra.4909s0003, Cagra.21346s0001, Cagra.4909s0053, Cagra.0716s0043, Cagra.0846s0014, Cagra.0753s0032, Cagra.0334s0012, Cagra.0775s0003, Cagra.1671s0181,
Cagra.1085s0040, Cagra.1961s0060, Cagra.0701s0029, Cagra.0804s0002, Cagra.5497s0011, Cagra.4497s0012, Cagra.1211s0003, Cagra.3346s0036, Cagra.1226s0090, Cagra.0542s0023, Cagra.1561s0054, Cagra.1365s0072, Cagra.1671s0023, Cagra.0906s0006, Cagra.4243s0008, Cagra.4491s0009, Cagra.6011s0016, Cagra.2636s0027, Cagra.8024s0011, Cagra.2236s0030, Cagra.0917s0018, Cagra.3628s0010, Cagra.6981s0003, Cagra.0114s0053, Cagra.0277s0033,
Cagra.0084s0040, Cagra.0917s0038, Cagra.3380s0004, Cagra.5641s0061, Cagra.2235s0021, Cagra.0860s0018, Cagra.15853s0001, Cagra.1695s0018, Cagra.2098s0036, Cagra.3807s0039, Cagra.5928s0001, Cagra.6814s0003, Cagra.5118s0006, Cagra.0114s0028, Cagra.1364s0005, Cagra.1268s0041, Cagra.3166s0073, Cagra.0133s0123, Cagra.0114s0032, Cagra.3501s0061, Cagra.3545s0006, Cagra.0716s0093, Cagra.2236s0021, Cagra.6943s0021, Cagra.1671s0031,
Cagra.3641s0009, Cagra.5323s0003, Cagra.0228s0045, Cagra.1671s0038, Cagra.0690s0016, Cagra.0558s0007, Cagra.0007s0045, Cagra.12398s0002, Cagra.0686s0082, Cagra.12798s0001, Cagra.4909s0043, Cagra.2098s0033, Cagra.3182s0001, Cagra.1562s0035, Cagra.0301s0043, Cagra.5476s0005, Cagra.3346s0029, Cagra.0568s0046, Cagra.2117s0056, Cagra.3356s0045, Cagra.1157s0020, Cagra.2774s0012, Cagra.0605s0091, Cagra.4395s0076, Cagra.0342s0021,
Cagra.1225s0019, Cagra.1317s0014, Cagra.0568s0178, Cagra.1582s0004, Cagra.1211s0001, Cagra.0686s0022, Cagra.4396s0026, Cagra.2179s0006, Cagra.3782s0034, Cagra.4909s0019, Cagra.1658s0008, Cagra.5641s0018, Cagra.0352s0032, Cagra.4395s0137
